# Sesquiterpenoid and triterpenoid biosynthesis - Arachis hypogaea (peanut)
KEGG pathway ahf00909
Organism: Arachis hypogaea (peanut) (Eukaryotes > Plants > Eudicots > Pea family)
Genes are placed on KEGG's reference pathway by orthology. The organism may not use every step.
Class: Metabolism > Metabolism of terpenoids and polyketides

Sesquiterpenoids (C15 terpenoids) are a group of terpenoids consisting of three isoprene units. They are derive from farnesyl diphosphate (FPP) and can be cyclized to produce various skeletal structures. Sesquiterpenoid biosynthesis begins with the loss of diphosphate from FPP under the action of sesquiterpene synthesis enzymes, generating an allylic cation that is highly susceptible to intramolecular attacks. Cyclization of the farnesyl cation may take place onto either of the remaining double bonds with the result that 6-, 10-, or 11-membered rings may be formed. Many sesquiterpenoids have been isolated from plants, fungi, marine organisms, and Streptomyces species. This map shows a few examples of acyclic and cyclic sesquiterpenoids.

Reactions
* trans,trans-Farnesyl diphosphate => Presqualene diphosphate. 2 trans,trans-Farnesyl diphosphate <=> Diphosphate + Presqualene diphosphate (R00702, EC 2.5.1.21). Catalysed by farnesyl-diphosphate farnesyltransferase: 112703107, 112736932, 112765062, 112789149.
* Presqualene diphosphate => Squalene. Presqualene diphosphate + NADPH + H+ <=> Diphosphate + Squalene + NADP+ (R02872, EC 2.5.1.21). Catalysed by farnesyl-diphosphate farnesyltransferase: 112703107, 112736932, 112765062, 112789149.
* Squalene => (S)-2,3-Epoxysqualene. Squalene + Oxygen + [Reduced NADPH---hemoprotein reductase] <=> (S)-2,3-Epoxysqualene + [Oxidized NADPH---hemoprotein reductase] + H2O (R02874, EC 1.14.14.17). Catalysed by squalene monooxygenase: 112697714, 112714750, 112728665, 112740944, 112756004, 112785023, 112791341, 112795667.
* (S)-2,3-Epoxysqualene <=> Lupeol (R06466, EC 5.4.99.41). Catalysed by lupeol synthase: 112729284, 112747247, 112747248, 112751369, 112751374, 112751378, 112799770, 112801977, 112801978, 112801979, 112801982, 112801990, 140172877.
* (S)-2,3-Epoxysqualene <=> beta-Amyrin (R06469, EC 5.4.99.39). Catalysed by beta-amyrin synthase: 112740785, 112795505.
* beta-Amyrin => 24-Hydroxy-beta-amyrin. beta-Amyrin + [Reduced NADPH---hemoprotein reductase] + Oxygen <=> 24-Hydroxy-beta-amyrin + [Oxidized NADPH---hemoprotein reductase] + H2O (R09604, EC 1.14.14.134). Catalysed by beta-amyrin 24-hydroxylase: 112742552, 112796807.
* trans,trans-Farnesyl diphosphate => (-)-Germacrene D. trans,trans-Farnesyl diphosphate <=> (-)-Germacrene D + Diphosphate (R07648, EC 4.2.3.75). Catalysed by (-)-germacrene D synthase: 112697507, 112705327, 112705328, 112705430, 112707273, 112707277, 112707844, 112708424, 112708425, 112708427, 112737713, 112750199, 112755731, 112769094, 112769113, 112769656, 112769662, 112770513, 112770650, 112770960, 112770961, 112771646, 112771648, 112771671, 112771908, 112772214, 112773068, 112773080, 112773092, 112773156, 112773332, 112789842, 112804125.
* trans,trans-Farnesyl diphosphate => Nerolidol. trans,trans-Farnesyl diphosphate + H2O <=> Nerolidol + Diphosphate (R08374, EC 4.2.3.48). Catalysed by (3S,6E)-nerolidol synthase: 112714726, 112728647, 112784898, 112791359.
* (2E,6E)-Farnesol => 2-trans,6-trans-Farnesal. (2E,6E)-Farnesol + NAD+ <=> 2-trans,6-trans-Farnesal + NADH + H+ (R10412, EC 1.1.1.354). Catalysed by NAD+-dependent farnesol dehydrogenase: 112705833, 112766223.
